Organism: Flagellimonas pacifica. Proteins placed by automatic annotation (unreviewed entries).

Member: thymidylate synthase (EC 2.1.1.45). Genes: thyA (SAMN06265377_2744, A0A285MYP5)
  dUMP + (6R)-5,10-methylene-5,6,7,8-tetrahydrofolate = 7,8-dihydrofolate + dTMP [RHEA:12104]

Pathway: dTTP biosynthesis (pyrimidine metabolism) in Flagellimonas pacifica.
